Autophagy - other - Helianthus annuus (common sunflower)
KEGG pathway han04136
Organism: Helianthus annuus (common sunflower) (Eukaryotes > Plants > Eudicots > Daisy family)
Genes are placed on KEGG's reference pathway by orthology. The organism may not use every step.
Class: Cellular Processes > Transport and catabolism

Interactions and regulation (reference wiring, genes placed by orthology)
- Key: -> activation, -| inhibition, => induced expression, =| repressed expression, --- binding, -+- dissociation, ..> indirect effect, -/- lost interaction, ... state change.
- 110936449 [MTOR]/110936453 [MTOR] --- 110915250 [MLST8]
- the complex of 110936449 [MTOR]/110936453 [MTOR] + 110915250 [MLST8] -| the complex of 110865386 [ULK2]/110937915 [ULK2] + 110903676 [ATG13]/110910920 [ATG13] (phosphorylation)
- the complex of 110936449 [MTOR]/110936453 [MTOR] + 110915250 [MLST8] -> 110869232 [IGBP1]
- 110869232 [IGBP1] -> 110869007 [PPP2C] group (110869007 [PPP2C], 110874032 [PPP2C], 110898735 [PPP2C], 110911534 [PPP2C], 110912876 [PPP2C], 110918464 [PPP2C], 110925483 [PPP2C], 110927164 [PPP2C], 110937299 [PPP2C], 110941730 [PPP2C])
- 110869007 [PPP2C] group -| the complex of 110865386 [ULK2]/110937915 [ULK2] + 110903676 [ATG13]/110910920 [ATG13] (dephosphorylation)
- 110865386 [ULK2]/110937915 [ULK2] -> 110903676 [ATG13]/110910920 [ATG13]
- 110903750 [PIK3C3]/110926367 [PIK3C3] -> 1-Phosphatidyl-D-myo-inositol (phosphorylation)
- 110873480 [ATG10L] -> 110880276 [ATG12]
- 110894622 [ATG5] --- 110880276 [ATG12]
- 110935942 [ATG16L1] --- the complex of 110880276 [ATG12] + 110894622 [ATG5]
- the complex of 110935942 [ATG16L1] + 110880276 [ATG12] + 110894622 [ATG5] -> 110873591 [GABARAP] group (110873591 [GABARAP], 110921457 [GABARAP], 110930600 [GABARAP], 110939627 [GABARAP]) (indirect effect)
- 110871946 [ATG4]/110894413 [ATG4] -> 110873591 [GABARAP] group
- 110871946 [ATG4]/110894413 [ATG4] -| the complex of 110873591 [GABARAP] group + Phosphatidylethanolamine

Genes
- 110903750: phosphatidylinositol 3-kinase, root isoform isoform X1 [K00914; EC 2.7.1.137]
- 110926367: phosphatidylinositol 3-kinase, root isoform isoform X1 [K00914; EC 2.7.1.137]
- 110869007: serine/threonine-protein phosphatase PP2A-2 catalytic subunit [K04382; EC 3.1.3.16]
- 110874032: serine/threonine-protein phosphatase PP2A-2 catalytic subunit [K04382; EC 3.1.3.16]
- 110898735: serine/threonine-protein phosphatase PP2A catalytic subunit [K04382; EC 3.1.3.16]
- 110911534: serine/threonine-protein phosphatase PP2A-2 catalytic subunit [K04382; EC 3.1.3.16]
- 110912876: serine/threonine-protein phosphatase PP2A-2 catalytic subunit [K04382; EC 3.1.3.16]
- 110918464: serine/threonine-protein phosphatase PP2A-2 catalytic subunit [K04382; EC 3.1.3.16]
- 110925483: serine/threonine-protein phosphatase PP2A-2 catalytic subunit [K04382; EC 3.1.3.16]
- 110927164: serine/threonine-protein phosphatase PP2A catalytic subunit [K04382; EC 3.1.3.16]
- 110937299: serine/threonine-protein phosphatase PP2A-2 catalytic subunit [K04382; EC 3.1.3.16]
- 110941730: serine/threonine-protein phosphatase PP2A catalytic subunit [K04382; EC 3.1.3.16]
- 110936449: serine/threonine-protein kinase TOR [K07203; EC 2.7.11.1]
- 110936453: serine/threonine-protein kinase TOR [K07203; EC 2.7.11.1]
- 110915250: target of rapamycin complex subunit LST8 [K08266]
- 110865386: serine/threonine-protein kinase ATG1c [K08269; EC 2.7.11.1]
- 110937915: serine/threonine-protein kinase ATG1c isoform X1 [K08269; EC 2.7.11.1]
- 110903676: autophagy-related protein 13b [K08331]
- 110910920: autophagy-related protein 13b [K08331]
- 110928518: serine/threonine-protein kinase VPS15 [K08333; EC 2.7.11.1]
- 110891472: beclin [K08334]
- 110880276: ubiquitin-like protein ATG12 [K08336]
- 110894622: autophagy protein 5 [K08339]
- 110873591: autophagy-related protein 8C-like [K08341]
- 110921457: autophagy-related protein 8f [K08341]
- 110930600: autophagy-related protein 8f [K08341]
- 110939627: autophagy-related protein 8C isoform X1 [K08341]
- 110871946: cysteine protease ATG4 [K08342; EC 3.4.22.-]
- 110894413: cysteine protease ATG4 [K08342; EC 3.4.22.-]
- 110869232: PP2A regulatory subunit TAP46 [K17606]
- 110873480: ubiquitin-like-conjugating enzyme ATG10 [K17888]
- 110935942: autophagy-related protein 16-1 [K17890]
- 110929389: autophagy-related protein 2 [K17906]
- 110877503: autophagy-related protein 18 [K17908]
